A KEGG organism pathway
Organism: Streptomyces prasinus (Prokaryotes > Bacteria > Actinomycetota > Streptomyces)
Derived from the reference map by orthology, which does not show that the pathway is active here.

[Reaction sequence 1]
1) 5-Phospho-alpha-D-ribose 1-diphosphate + L-Glutamine => 5-Phosphoribosylamine. 5-Phosphoribosylamine + Diphosphate + L-Glutamate <=> L-Glutamine + 5-Phospho-alpha-D-ribose 1-diphosphate + H2O (R01072, EC 2.4.2.14). Catalysed by amidophosphoribosyltransferase: CP972_17325.
2) 5-Phosphoribosylamine => 5'-Phosphoribosylglycinamide. ATP + 5-Phosphoribosylamine + Glycine <=> ADP + Orthophosphate + 5'-Phosphoribosylglycinamide (R04144, EC 6.3.4.13). Catalysed by phosphoribosylamine---glycine ligase: purD (CP972_17420).
3) 5'-Phosphoribosylglycinamide => 5'-Phosphoribosyl-N-formylglycinamide. 10-Formyltetrahydrofolate + 5'-Phosphoribosylglycinamide <=> Tetrahydrofolate + 5'-Phosphoribosyl-N-formylglycinamide (R04325, EC 2.1.2.2). Catalysed by phosphoribosylglycinamide formyltransferase 1: CP972_21965.
4) 5'-Phosphoribosyl-N-formylglycinamide => 2-(Formamido)-N1-(5'-phosphoribosyl)acetamidine. ATP + 5'-Phosphoribosyl-N-formylglycinamide + L-Glutamine + H2O <=> ADP + Orthophosphate + 2-(Formamido)-N1-(5'-phosphoribosyl)acetamidine + L-Glutamate (R04463, EC 6.3.5.3). Catalysed by phosphoribosylformylglycinamidine synthase subunit PurS: purS (CP972_17360); phosphoribosylformylglycinamidine synthase subunit PurQ / glutaminase: purQ (CP972_17355); phosphoribosylformylglycinamidine synthase subunit PurL: purL (CP972_17350).
5) 2-(Formamido)-N1-(5'-phosphoribosyl)acetamidine => Aminoimidazole ribotide. ATP + 2-(Formamido)-N1-(5'-phosphoribosyl)acetamidine <=> ADP + Orthophosphate + Aminoimidazole ribotide (R04208, EC 6.3.3.1). Catalysed by phosphoribosylformylglycinamidine cyclo-ligase: CP972_17320.
6) Aminoimidazole ribotide => 5-Carboxyamino-1-(5-phospho-D-ribosyl)imidazole. ATP + Aminoimidazole ribotide + HCO3- <=> ADP + Orthophosphate + 5-Carboxyamino-1-(5-phospho-D-ribosyl)imidazole (R07404, EC 6.3.4.18). Catalysed by 5-(carboxyamino)imidazole ribonucleotide synthase: CP972_14645.
7) 5-Carboxyamino-1-(5-phospho-D-ribosyl)imidazole <=> 1-(5-Phospho-D-ribosyl)-5-amino-4-imidazolecarboxylate (R07405, EC 5.4.99.18). Catalysed by 5-(carboxyamino)imidazole ribonucleotide mutase: purE (CP972_14640).
8) 1-(5-Phospho-D-ribosyl)-5-amino-4-imidazolecarboxylate <=> 1-(5'-Phosphoribosyl)-5-amino-4-(N-succinocarboxamide)-imidazole. ATP + 1-(5-Phospho-D-ribosyl)-5-amino-4-imidazolecarboxylate + L-Aspartate <=> ADP + Orthophosphate + 1-(5'-Phosphoribosyl)-5-amino-4-(N-succinocarboxamide)-imidazole (R04591, EC 6.3.2.6). Catalysed by phosphoribosylaminoimidazole-succinocarboxamide synthase: CP972_17405.
9) 1-(5'-Phosphoribosyl)-5-amino-4-(N-succinocarboxamide)-imidazole <=> 1-(5'-Phosphoribosyl)-5-amino-4-imidazolecarboxamide. 1-(5'-Phosphoribosyl)-5-amino-4-(N-succinocarboxamide)-imidazole <=> Fumarate + 1-(5'-Phosphoribosyl)-5-amino-4-imidazolecarboxamide (R04559, EC 4.3.2.2). Catalysed by adenylosuccinate lyase: CP972_05535.
10) 1-(5'-Phosphoribosyl)-5-amino-4-imidazolecarboxamide => 1-(5'-Phosphoribosyl)-5-formamido-4-imidazolecarboxamide. 10-Formyltetrahydrofolate + 1-(5'-Phosphoribosyl)-5-amino-4-imidazolecarboxamide <=> Tetrahydrofolate + 1-(5'-Phosphoribosyl)-5-formamido-4-imidazolecarboxamide (R04560, EC 2.1.2.3). Catalysed by phosphoribosylaminoimidazolecarboxamide formyltransferase / IMP cyclohydrolase: purH (CP972_21970).
11) 1-(5'-Phosphoribosyl)-5-formamido-4-imidazolecarboxamide <=> IMP. IMP + H2O <=> 1-(5'-Phosphoribosyl)-5-formamido-4-imidazolecarboxamide (R01127, EC 3.5.4.10). Catalysed by phosphoribosylaminoimidazolecarboxamide formyltransferase / IMP cyclohydrolase: purH.

[Reaction sequence 2]
1) Xanthine => Urate. Xanthine + NAD+ + H2O <=> Urate + NADH + H+ (R02103, EC 1.17.1.4). Catalysed by xanthine dehydrogenase YagR molybdenum-binding subunit: CP972_32125, CP972_33470; xanthine dehydrogenase YagS FAD-binding subunit: CP972_32120, CP972_33465; xanthine dehydrogenase YagT iron-sulfur-binding subunit: CP972_32115, CP972_33460.
2) Urate => 5-Hydroxyisourate. Urate + Oxygen + H2O <=> 5-Hydroxyisourate + Hydrogen peroxide (R02106, EC 1.7.3.3). Catalysed by urate oxidase: pucL (CP972_28745).
3) 5-Hydroxyisourate => 5-Hydroxy-2-oxo-4-ureido-2,5-dihydro-1H-imidazole-5-carboxylate. 5-Hydroxyisourate + H2O <=> 5-Hydroxy-2-oxo-4-ureido-2,5-dihydro-1H-imidazole-5-carboxylate (R06601, EC 3.5.2.17). Catalysed by 5-hydroxyisourate hydrolase: uraH (CP972_28740).
4) 5-Hydroxy-2-oxo-4-ureido-2,5-dihydro-1H-imidazole-5-carboxylate => (S)-Allantoin. 5-Hydroxy-2-oxo-4-ureido-2,5-dihydro-1H-imidazole-5-carboxylate <=> (S)-Allantoin + CO2 (R06604, EC 4.1.1.97). Catalysed by 2-oxo-4-hydroxy-4-carboxy-5-ureidoimidazoline decarboxylase: CP972_22125, uraD (CP972_28735).
5) (S)-Allantoin <=> Allantoate. (S)-Allantoin + H2O <=> Allantoate (R02425, EC 3.5.2.5). Catalysed by allantoinase: allB (CP972_29160).
6) Allantoate <=> Urea. Allantoate + H2O <=> (S)-Ureidoglycolate + Urea (R02422, EC 3.5.3.4). Catalysed by allantoicase: alc (CP972_29165).

[Reaction sequence 3 (genes listed for only part of it)]
1) AMP => IMP. Reaction R00181. No gene is listed for this step.
2) IMP => Inosine. IMP + H2O <=> Inosine + Orthophosphate (R01126, EC 3.1.3.5). Catalysed by 5'-nucleotidase: CP972_16940; 5'-nucleotidase: CP972_13555.
3) From the substrate of step 1: AMP => Adenosine. AMP + H2O <=> Adenosine + Orthophosphate (R00183, EC 3.1.3.5). Catalysed by 5'-nucleotidase: CP972_16940; 5'-nucleotidase: CP972_13555.
4) Adenosine => Inosine. Adenosine + H2O <=> Inosine + Ammonia (R01560, EC 3.5.4.4). Catalysed by adenosine deaminase: CP972_21220, CP972_22345, CP972_03185, add (CP972_05885); purine-nucleoside/S-methyl-5'-thioadenosine phosphorylase / adenosine deaminase: pgeF (CP972_09545).
5) Inosine <=> Hypoxanthine. Inosine + Orthophosphate <=> Hypoxanthine + alpha-D-Ribose 1-phosphate (R01863, EC 2.4.2.1). Catalysed by purine-nucleoside phosphorylase: CP972_22420; purine-nucleoside/S-methyl-5'-thioadenosine phosphorylase / adenosine deaminase: pgeF.
6) Hypoxanthine => Xanthine. Hypoxanthine + NAD+ + H2O <=> Xanthine + NADH + H+ (R01768, EC 1.17.1.4). Catalysed by xanthine dehydrogenase YagR molybdenum-binding subunit: CP972_32125, CP972_33470; xanthine dehydrogenase YagS FAD-binding subunit: CP972_32120, CP972_33465; xanthine dehydrogenase YagT iron-sulfur-binding subunit: CP972_32115, CP972_33460.
7) Xanthine => Urate. Reaction R02103 (CP972_32125, CP972_33470, CP972_32120, CP972_33465, CP972_32115, CP972_33460), as in step 1 of reaction sequence 2.

[Reaction sequence 4 (genes listed for only part of it)]
1) IMP => Xanthosine 5'-phosphate. IMP + NAD+ + H2O <=> Xanthosine 5'-phosphate + NADH + H+ (R01130, EC 1.1.1.205). Catalysed by IMP dehydrogenase: guaB (CP972_21745), CP972_21750.
2) Xanthosine 5'-phosphate => GMP. ATP + Xanthosine 5'-phosphate + Ammonia <=> AMP + Diphosphate + GMP (R01230, EC 6.3.5.2). Catalysed by GMP synthase (glutamine-hydrolysing): CP972_21830. Alternatively: ATP + Xanthosine 5'-phosphate + L-Glutamine + H2O <=> AMP + Diphosphate + GMP + L-Glutamate (R01231, EC 6.3.5.2). Catalysed by GMP synthase (glutamine-hydrolysing): CP972_21830.
3) GMP <=> GDP. ATP + GMP <=> ADP + GDP (R00332, EC 2.7.4.8). Catalysed by guanylate kinase: CP972_06375.
4) GDP <=> GTP. Reaction R00330. No gene is listed for this step.

[Reaction sequence 5 (genes listed for only part of it)]
1) IMP => N6-(1,2-Dicarboxyethyl)-AMP. GTP + IMP + L-Aspartate <=> GDP + Orthophosphate + N6-(1,2-Dicarboxyethyl)-AMP (R01135, EC 6.3.4.4). Catalysed by adenylosuccinate synthase: CP972_19380.
2) N6-(1,2-Dicarboxyethyl)-AMP => AMP. N6-(1,2-Dicarboxyethyl)-AMP <=> Fumarate + AMP (R01083, EC 4.3.2.2). Catalysed by adenylosuccinate lyase: CP972_05535.
3) AMP <=> ADP. ATP + AMP <=> 2 ADP (R00127, EC 2.7.4.3). Catalysed by adenylate kinase: CP972_21450.
4) ADP <=> ATP. Reaction R00331. No gene is listed for this step.

[Reaction sequence 6 (genes listed for only part of it)]
1) GMP => Guanosine. GMP + H2O <=> Guanosine + Orthophosphate (R01227, EC 3.1.3.5). Catalysed by 5'-nucleotidase: CP972_16940; 5'-nucleotidase: CP972_13555.
2) Guanosine <=> Guanine. Guanosine + Orthophosphate <=> Guanine + alpha-D-Ribose 1-phosphate (R02147, EC 2.4.2.1). Catalysed by purine-nucleoside phosphorylase: CP972_22420; purine-nucleoside/S-methyl-5'-thioadenosine phosphorylase / adenosine deaminase: pgeF.
3) Guanine => Xanthine. Reaction R01676. No gene is listed for this step.
4) Xanthine => Urate. Reaction R02103 (CP972_32125, CP972_33470, CP972_32120, CP972_33465, CP972_32115, CP972_33460), as in step 1 of reaction sequence 2.

[Further reactions]
* D-Ribose 5-phosphate => 5-Phospho-alpha-D-ribose 1-diphosphate. ATP + D-Ribose 5-phosphate <=> AMP + 5-Phospho-alpha-D-ribose 1-diphosphate (R01049, EC 2.7.6.1). Catalysed by ribose-phosphate pyrophosphokinase: CP972_14960, CP972_32730.
* 1-(5'-Phosphoribosyl)-5-amino-4-imidazolecarboxamide <=> 5-Amino-4-imidazolecarboxyamide. 1-(5'-Phosphoribosyl)-5-amino-4-imidazolecarboxamide + Diphosphate <=> 5-Amino-4-imidazolecarboxyamide + 5-Phospho-alpha-D-ribose 1-diphosphate (R04378, EC 2.4.2.7). Catalysed by adenine phosphoribosyltransferase: CP972_06545.
* Adenine => Hypoxanthine. Adenine + H2O <=> Hypoxanthine + Ammonia (R01244, EC 3.5.4.2). Catalysed by adenine deaminase: CP972_12010.
* Hypoxanthine => IMP. IMP + Diphosphate <=> Hypoxanthine + 5-Phospho-alpha-D-ribose 1-diphosphate (R01132, EC 2.4.2.8). Catalysed by hypoxanthine phosphoribosyltransferase: hpt (CP972_20040).
* Adenine <=> Deoxyadenosine. Deoxyadenosine + Orthophosphate <=> Adenine + 2-Deoxy-D-ribose 1-phosphate (R02557, EC 2.4.2.1). Catalysed by purine-nucleoside phosphorylase: CP972_22420.
* dAMP <=> dADP. ATP + dAMP <=> ADP + dADP (R01547, EC 2.7.4.3). Catalysed by adenylate kinase: CP972_21450.
* dAMP <=> Deoxyadenosine. dAMP + H2O <=> Deoxyadenosine + Orthophosphate (R02088, EC 3.1.3.5). Catalysed by 5'-nucleotidase: CP972_16940; 5'-nucleotidase: CP972_13555.
* Deoxyadenosine => Deoxyinosine. Deoxyadenosine + H2O <=> Deoxyinosine + Ammonia (R02556, EC 3.5.4.4). Catalysed by adenosine deaminase: CP972_21220, CP972_22345, CP972_03185, add.
* Deoxyinosine <=> Hypoxanthine. Deoxyinosine + Orthophosphate <=> Hypoxanthine + 2-Deoxy-D-ribose 1-phosphate (R02748, EC 2.4.2.1). Catalysed by purine-nucleoside phosphorylase: CP972_22420.
* AMP <=> Adenine. AMP + Diphosphate <=> Adenine + 5-Phospho-alpha-D-ribose 1-diphosphate (R00190, EC 2.4.2.7). Catalysed by adenine phosphoribosyltransferase: CP972_06545.
* Inosine => Hypoxanthine. Inosine + H2O <=> Hypoxanthine + D-Ribose (R01770, EC 3.2.2.2). Catalysed by inosine/uridine nucleosidase: CP972_30250.
* Adenosine <=> AMP. ATP + Adenosine <=> ADP + AMP (R00185, EC 2.7.1.20). Catalysed by adenosine kinase: CP972_09910, CP972_29040.
* Adenosine <=> Adenine. Adenosine + Orthophosphate <=> Adenine + alpha-D-Ribose 1-phosphate (R01561, EC 2.4.2.1). Catalysed by purine-nucleoside phosphorylase: CP972_22420; purine-nucleoside/S-methyl-5'-thioadenosine phosphorylase / adenosine deaminase: pgeF.
* Xanthine => Xanthosine 5'-phosphate. Xanthosine 5'-phosphate + Diphosphate <=> Xanthine + 5-Phospho-alpha-D-ribose 1-diphosphate (R02142, EC 2.4.2.8). Catalysed by hypoxanthine phosphoribosyltransferase: hpt.
* Xanthosine 5'-phosphate => Xanthosine. Xanthosine 5'-phosphate + H2O <=> Xanthosine + Orthophosphate (R02719, EC 3.1.3.5). Catalysed by 5'-nucleotidase: CP972_16940; 5'-nucleotidase: CP972_13555.
* Xanthosine <=> Xanthine. Xanthosine + Orthophosphate <=> Xanthine + alpha-D-Ribose 1-phosphate (R02297, EC 2.4.2.1). Catalysed by purine-nucleoside phosphorylase: CP972_22420.
* Urea => HCO3- + Ammonia. Urea + 2 H2O <=> HCO3- + 2 Ammonia (R13420, EC 3.5.1.5). Catalysed by urease subunit alpha: ureC (CP972_26460), CP972_31770; urease subunit beta: CP972_26455; urease subunit gamma: CP972_26445; urease subunit gamma/beta: CP972_31765.
* ADP => P1,P4-Bis(5'-adenosyl)tetraphosphate. ADP + ATP <=> Orthophosphate + P1,P4-Bis(5'-adenosyl)tetraphosphate (R00126, EC 2.7.7.53). Catalysed by ATP adenylyltransferase: CP972_06625.
* ADP => dADP. dADP + Thioredoxin disulfide + H2O <=> Thioredoxin + ADP (R02017, EC 1.17.4.1). Catalysed by ribonucleoside-diphosphate reductase alpha chain: CP972_23885, CP972_26225; ribonucleoside-diphosphate reductase beta chain: CP972_23880.
* ATP => 3',5'-Cyclic AMP. ATP <=> 3',5'-Cyclic AMP + Diphosphate (R00089, EC 4.6.1.1). Catalysed by adenylate cyclase: CP972_22470, CP972_33865.
* GMP => IMP. IMP + Ammonia + NADP+ <=> GMP + NADPH + H+ (R01134, EC 1.7.1.7). Catalysed by GMP reductase: CP972_06325.
* Guanine => GMP. GMP + Diphosphate <=> Guanine + 5-Phospho-alpha-D-ribose 1-diphosphate (R01229, EC 2.4.2.8). Catalysed by hypoxanthine phosphoribosyltransferase: hpt.
* GDP => dGDP. dGDP + Thioredoxin disulfide + H2O <=> GDP + Thioredoxin (R02019, EC 1.17.4.1). Catalysed by ribonucleoside-diphosphate reductase alpha chain: CP972_23885, CP972_26225; ribonucleoside-diphosphate reductase beta chain: CP972_23880.
* dGTP => dGMP. dGTP + H2O <=> dGMP + Diphosphate (R01855, EC 3.6.1.-). Catalysed by XTP/dITP diphosphohydrolase: rdgB (CP972_13865).
* dGMP <=> Deoxyguanosine. dGMP + H2O <=> Deoxyguanosine + Orthophosphate (R01968, EC 3.1.3.5). Catalysed by 5'-nucleotidase: CP972_16940; 5'-nucleotidase: CP972_13555.
* dGMP <=> dGDP. ATP + dGMP <=> ADP + dGDP (R02090, EC 2.7.4.8). Catalysed by guanylate kinase: CP972_06375.
* N6-Succino-2-amino-2'-deoxyadenylate => dZMP. N6-Succino-2-amino-2'-deoxyadenylate <=> dZMP + Fumarate (R12851, EC 4.3.2.2). Catalysed by adenylosuccinate lyase: CP972_05535.
* dZMP => dZDP. dZMP + ATP <=> dZDP + ADP (R12852, EC 2.7.4.8). Catalysed by guanylate kinase: CP972_06375.
* Deoxyguanosine <=> Guanine. Deoxyguanosine + Orthophosphate <=> Guanine + 2-Deoxy-D-ribose 1-phosphate (R01969, EC 2.4.2.1). Catalysed by purine-nucleoside phosphorylase: CP972_22420.
* dGTP => Deoxyguanosine. dGTP + H2O <=> Deoxyguanosine + Triphosphate (R01856, EC 3.1.5.1). Catalysed by dGTPase: CP972_11690.
* GTP => Guanosine 3'-diphosphate 5'-triphosphate. ATP + GTP <=> AMP + Guanosine 3'-diphosphate 5'-triphosphate (R00429, EC 2.7.6.5). Catalysed by GTP diphosphokinase / guanosine-3',5'-bis(diphosphate) 3'-diphosphatase: CP972_06540, CP972_26190.
* Guanosine 3'-diphosphate 5'-triphosphate <=> Guanosine 3',5'-bis(diphosphate). Guanosine 3'-diphosphate 5'-triphosphate + H2O <=> Guanosine 3',5'-bis(diphosphate) + Orthophosphate (R03409, EC 3.6.1.11, 3.6.1.40). Catalysed by exopolyphosphatase / guanosine-5'-triphosphate,3'-diphosphate pyrophosphatase: CP972_14825, CP972_20255.
* Guanosine 3',5'-bis(diphosphate) <=> GDP. Guanosine 3',5'-bis(diphosphate) + H2O <=> GDP + Diphosphate (R00336, EC 3.1.7.2). Catalysed by GTP diphosphokinase / guanosine-3',5'-bis(diphosphate) 3'-diphosphatase: CP972_06540, CP972_26190.
* GTP => 3',5'-Cyclic GMP. GTP <=> 3',5'-Cyclic GMP + Diphosphate (R00434, EC 4.6.1.1). Catalysed by adenylate cyclase: CP972_22470, CP972_33865.
* ITP => IMP. ITP + H2O <=> IMP + Diphosphate (R00720, EC 3.6.1.66). Catalysed by XTP/dITP diphosphohydrolase: rdgB.
* alpha-D-Ribose 1-phosphate <=> D-Ribose 5-phosphate (R01057, EC 5.4.2.2). Catalysed by phosphoglucomutase: CP972_02680.
* XTP => Xanthosine 5'-phosphate. XTP + H2O <=> Xanthosine 5'-phosphate + Diphosphate (R02720, EC 3.6.1.66). Catalysed by XTP/dITP diphosphohydrolase: rdgB.
* dITP => 2'-Deoxyinosine 5'-phosphate. dITP + H2O <=> 2'-Deoxyinosine 5'-phosphate + Diphosphate (R03531, EC 3.6.1.66). Catalysed by XTP/dITP diphosphohydrolase: rdgB.
* Sulfate => Adenylyl sulfate. ATP + Sulfate <=> Diphosphate + Adenylyl sulfate (R00529, EC 2.7.7.4). Catalysed by sulfate adenylyltransferase subunit 1: CP972_28415; sulfate adenylyltransferase subunit 2: cysD (CP972_28420).
* Adenylyl sulfate => 3'-Phosphoadenylyl sulfate. ATP + Adenylyl sulfate <=> ADP + 3'-Phosphoadenylyl sulfate (R00509, EC 2.7.1.25). Catalysed by adenylylsulfate kinase: cysC (CP972_28425).
* Adenylyl sulfate => P1,P4-Bis(5'-adenosyl)tetraphosphate. Adenylyl sulfate + ATP <=> Sulfate + P1,P4-Bis(5'-adenosyl)tetraphosphate (R01618, EC 2.7.7.53). Catalysed by ATP adenylyltransferase: CP972_06625.

The pathway described above: Purine metabolism - Streptomyces prasinus
KEGG pathway spra00230
Class: Metabolism > Nucleotide metabolism

[Modules complete in this genome]
* De novo purine biosynthesis, PRPP + glutamine => IMP (M00048)
* PRPP biosynthesis, ribose-5P => PRPP (M00005)
* Purine degradation, xanthine => urea (M00546)
* Adenine ribonucleotide degradation, AMP => Urate (M00958)
